# Cytoskeleton organisation > microfilament network > actin polymerisation > SCAR/WAVE ARP2/3-activating complex

Organism: Solanum lycopersicum
Source: MapMan bin assignment (MapMan store resource 539)

Cytoskeleton organisation > microfilament network > actin polymerisation > SCAR/WAVE ARP2/3-activating complex > component PIROGI (1):
LOC101253443

Cytoskeleton organisation > microfilament network > actin polymerisation > SCAR/WAVE ARP2/3-activating complex > component NAP1 (1):
- LOC101259399 (protein NAP1)

Cytoskeleton organisation > microfilament network > actin polymerisation > SCAR/WAVE ARP2/3-activating complex > component BRK1 (1):
- LOC101263381 (protein BRICK 1)

Cytoskeleton organisation > microfilament network > actin polymerisation > SCAR/WAVE ARP2/3-activating complex > component SCAR (2):
LOC101267374 LOC101259665

Cytoskeleton organisation > microfilament network > actin polymerisation > SCAR/WAVE ARP2/3-activating complex > component ABIL (4):
LOC101248997, LOC101260408, LOC101263191, Solyc01g095280

Identifier: 20.2.2.2
Parent bin: Cytoskeleton organisation > microfilament network > actin polymerisation
Child terms with annotated genes: Cytoskeleton organisation > microfilament network > actin polymerisation > SCAR/WAVE ARP2/3-activating complex > component PIROGI (1); Cytoskeleton organisation > microfilament network > actin polymerisation > SCAR/WAVE ARP2/3-activating complex > component NAP1 (1); Cytoskeleton organisation > microfilament network > actin polymerisation > SCAR/WAVE ARP2/3-activating complex > component BRK1 (1); Cytoskeleton organisation > microfilament network > actin polymerisation > SCAR/WAVE ARP2/3-activating complex > component SCAR (2); Cytoskeleton organisation > microfilament network > actin polymerisation > SCAR/WAVE ARP2/3-activating complex > component ABIL (4)
